Pathway: Cholinergic synapse - Ornithorhynchus anatinus (platypus)
KEGG pathway oaa04725
Organism: Ornithorhynchus anatinus (platypus) (Eukaryotes > Animals > Mammals > Monotremata)
Projected from a reference pathway through KEGG orthologs, so not all of it need apply to this organism.
Class: Organismal Systems > Nervous system

[Interactions and regulation]
- Calcium cation activates PRKCB/PRKCA/PRKCG.
- Acetylcholine activates CHRM2, CHRM4, CHRNA7, CHRM3/CHRM1/CHRM5, CHRM3, CHRM1/CHRM5 and CHRNA4 group (CHRNA4, CHRNA6, CHRNA3, CHRNA7, CHRNB2, CHRNB4).
- CHRM2 activates GNB4 group (GNB4, GNAI1, GNG7, GNB1, GNAI2, GNGT1, GNG14, GNAO1, GNB5, GNG10, GNG12, GNG3, GNG2, GNG13, GNG8, GNAI3, GNB3, GNG5, GNG4, GNB2, GNGT2, 114813799 [GNG11]).
- GNB4 group inhibits CACNA1A/CACNA1B.
- CHRM4 activates GNB4 group.
- CHRM1/CHRM5 activates GNA11/100080691 [GNAQ]/114808753 [GNA11].
- GNA11/100080691 [GNAQ]/114808753 [GNA11] activates PLCB1 group (PLCB1, PLCB3, PLCB4, PLCB2).
- PLCB1 group activates D-myo-Inositol 1,4,5-trisphosphate and Diacylglycerol.
- Diacylglycerol activates PRKCB/PRKCA/PRKCG.
- D-myo-Inositol 1,4,5-trisphosphate activates ITPR1/ITPR3/ITPR2.
- CHRM3 activates GNA11/100080691 [GNAQ]/114808753 [GNA11].
- GNB4 group activates KCNJ6/KCNJ3 and PIK3CG/PIK3R5/PIK3R6.
- GNB4 group inhibits ADCY7 group (ADCY7, ADCY8, ADCY9, ADCY6, ADCY3, ADCY2, ADCY1, ADCY4, ADCY5).
- PIK3CG/PIK3R5/PIK3R6 indirectly activates NRAS/KRAS/HRAS.
- NRAS/KRAS/HRAS indirectly activates MAP2K1.
- MAP2K1 activates MAPK1/MAPK3 by phosphorylation.
- MAPK1/MAPK3 activates FOS.
- ADCY7 group activates 3',5'-Cyclic AMP.
- 3',5'-Cyclic AMP activates PRKACB/PRKACA.
- PRKACB/PRKACA activates Sodium cation/Calcium cation.
- PRKACB/PRKACA activates ADCY7 group.
- PRKACB/PRKACA indirectly activates MAPK1/MAPK3.
- Sodium cation/Calcium cation activates CAMK2D group (CAMK2D, CAMK2A, CAMK4, CAMK2G, CAMK2B, 100076517 [CAMK4]) and FYN.
- FYN activates PIK3CA group (PIK3CA, PIK3CD, PIK3R2, PIK3R3, PIK3CB, PIK3R1).
- PIK3CA group activates AKT1/AKT3/AKT2 by phosphorylation.
- AKT1/AKT3/AKT2 activates BCL2.
- CAMK2D group indirectly activates MAPK1/MAPK3.
- MAPK1/MAPK3 indirectly activates CREB3L1 group (CREB3L1, CREB3L3, CREB5, ATF4, CREB3L2, CREB1, CREB3).
- CHRNA4 group activates JAK2.
- JAK2 activates PIK3CA group.

[Genes]
- CHAT (100077991): choline O-acetyltransferase-like [K00623; EC 2.3.1.6]
- ACHE (100087817): acetylcholinesterase-like [K01049; EC 3.1.1.7]
- SLC18A3 (100091000): probable vesicular acetylcholine transporter-A-like [K14636]
- CHRM1 (100086064): muscarinic acetylcholine receptor M1-like [K04129]
- CHRM3 (100084007): muscarinic acetylcholine receptor M3-like [K04131]
- 100080718: guanine nucleotide-binding protein G(q) subunit alpha-like [K04634]
- 100080691: guanine nucleotide-binding protein G(q) subunit alpha-like [K04634]
- GNA11 (100084804): guanine nucleotide-binding protein subunit alpha-11-like [K04635]
- PLCB1 (100078508): 1-phosphatidylinositol-4 [K05858; EC 3.1.4.11]
- 100681668: inositol 1 [K04958]
- PRKCA (100079107): protein kinase C alpha type-like [K02677; EC 2.7.11.13]
- KCNQ2 (100075057): potassium voltage-gated channel, KQT-like subfamily, member 2 [K04927]
- KCNQ3 (100077428): potassium voltage-gated channel subfamily KQT member 3-like [K04928]
- COL9A2 (100075830): uncharacterized LOC100075830 [K04929]
- MTO1 (100075077): protein MTO1 homolog [K04930]
- KCNQ5 (100680677): potassium voltage-gated channel, KQT-like subfamily, member 5 [K04930]
- KCNJ2 (100078148): inward rectifier potassium channel 2-like [K04996]
- 100081081: ATP-sensitive inward rectifier potassium channel 12-like [K05005]
- KCNJ4 (100089334): potassium inwardly-rectifying channel, subfamily J, member 4 [K04998]
- KCNJ14 (100092312): ATP-sensitive inward rectifier potassium channel 14-like [K05007]
- CHRM2 (100075952): muscarinic acetylcholine receptor M2-like [K04130]
- 100090822: muscarinic acetylcholine receptor M4-like [K04132]
- GNAI1 (100075665): guanine nucleotide-binding protein G(i) subunit alpha-1-like [K04630]
- GNAI3 (100089995): guanine nucleotide-binding protein G(k) subunit alpha-like [K04630]
- 100074566: guanine nucleotide-binding protein G(o) subunit alpha-like [K04534]
- GNB1 (100077049): guanine nucleotide binding protein (G protein), beta polypeptide 1 [K04536]
- GNB3 (100090311): guanine nucleotide-binding protein G(I)/G(S)/G(T) subunit beta-3-like [K07825]
- GNB4 (100073829): guanine nucleotide binding protein (G protein), beta polypeptide 4 [K04538]
- 100087037: guanine nucleotide-binding protein subunit beta-5-like [K04539]
- GNB5 (100081114): guanine nucleotide-binding protein subunit beta-5-like [K04539]
- GNG2 (100084993): guanine nucleotide-binding protein G(I)/G(S)/G(O) subunit gamma-2-like [K07826]
- GNG3 (100082845): guanine nucleotide-binding protein G(I)/G(S)/G(O) subunit gamma-3-like [K04540]
- GNG5 (100092247): guanine nucleotide-binding protein G(I)/G(S)/G(O) subunit gamma-5-like [K04542]
- GNG7 (100076953): guanine nucleotide-binding protein G(I)/G(S)/G(O) subunit gamma-7-like [K04543]
- GNG10 (100081252): guanine nucleotide binding protein (G protein), gamma 10 [K04545]
- GNG14 (100078907): guanine nucleotide-binding protein G(I)/G(S)/G(O) subunit gamma-12-like [K04347]
- GNG12 (100081920): guanine nucleotide-binding protein G(I)/G(S)/G(O) subunit gamma-12-like [K04347]
- GNG13 (100085219): guanine nucleotide-binding protein G(I)/G(S)/G(O) subunit gamma-13-like [K04547]
- GNGT1 (100077961): guanine nucleotide-binding protein G(T) subunit gamma-T1-like [K04548]
- KCNJ3 (100081077): potassium inwardly-rectifying channel, subfamily J, member 3 [K04997]
- KCNJ6 (100078754): uncharacterized LOC100078754 [K05000]
- KRAS (100085430): GTPase KRas-like [K07827]
- MAP2K1 (100080362): dual specificity mitogen-activated protein kinase kinase 1-like [K04368; EC 2.7.12.2]
- MAPK1 (100085480): mitogen-activated protein kinase 1-like [K04371; EC 2.7.11.24]
- FOS (100075021): proto-oncogene c-Fos-like [K04379]
- CHRNA7 (100087588): neuronal acetylcholine receptor subunit alpha-7-like [K04809]
- CHRNA4 (100075024): neuronal acetylcholine receptor subunit alpha-4-like [K04806]
- CHRNA3 (100082458): cholinergic receptor, nicotinic, alpha 3 (neuronal) [K04805]
- CHRNB4 (100681507): neuronal acetylcholine receptor subunit beta-4-like [K04815]
- CHRNA6 (100078739): neuronal acetylcholine receptor subunit alpha-6-like [K04808]
- ADCY2 (100089708): adenylate cyclase 2 (brain) [K08042; EC 4.6.1.1]
- ADCY3 (100085901): adenylate cyclase 3 [K08043; EC 4.6.1.1]
- ADCY6 (100081118): adenylate cyclase type 6-like [K08046; EC 4.6.1.1]
- ADCY7 (100076221): adenylate cyclase type 7-like [K08047; EC 4.6.1.1]
- ADCY8 (100077908): adenylate cyclase 8 (brain) [K08048; EC 4.6.1.1]
- ADCY9 (100080569): adenylate cyclase type 9-like [K08049; EC 4.6.1.1]
- PRKACB (100078846): cAMP-dependent protein kinase catalytic subunit alpha-like [K04345; EC 2.7.11.11]
- PRKACA (100088079): cAMP-dependent protein kinase catalytic subunit alpha-like [K04345; EC 2.7.11.11]
- PRKX (100083943): serine/threonine-protein kinase PRKX-like [K04345; EC 2.7.11.11]
- CREB1 (100093310): cyclic AMP-responsive element-binding protein 1-like [K05870]
- ATF4 (100089902): cyclic AMP-dependent transcription factor ATF-4-like [K04374]
- CREB3L3 (100078176): cyclic AMP-responsive element-binding protein 3-like protein 3-like [K09048]
- CREB3L2 (100092528): cyclic AMP-responsive element-binding protein 3-like protein 2-like [K09048]
- CREB3L1 (100076562): cyclic AMP-responsive element-binding protein 3-like protein 1-like [K09048]
- CREB5 (100080655): cyclic AMP-responsive element-binding protein 5-like [K09047]
- CAMK2G (100089453): calcium/calmodulin-dependent protein kinase type II subunit gamma-like [K04515; EC 2.7.11.17]
- CAMK2A (100079279): calcium/calmodulin-dependent protein kinase type II subunit alpha-like [K04515; EC 2.7.11.17]
- CAMK4 (100082421): calcium/calmodulin-dependent protein kinase type IV-like [K05869; EC 2.7.11.17]
- 100076517: calcium/calmodulin-dependent protein kinase type IV-like [K05869; EC 2.7.11.17]
- JAK2 (100074305): tyrosine-protein kinase JAK2-like [K04447; EC 2.7.10.2]
- FYN (100073798): tyrosine-protein kinase Fyn-like [K05703; EC 2.7.10.2]
- PIK3CB (100086270): phosphatidylinositol-4,5-bisphosphate 3-kinase, catalytic subunit beta [K00922; EC 2.7.1.153]
- PIK3CA (100073788): phosphatidylinositol-4 [K00922; EC 2.7.1.153]
- PIK3CG (100078046): phosphatidylinositol-4 [K00922, K21289; EC 2.7.1.153, 2.7.1.153]
- PIK3R5 (100084050): phosphoinositide 3-kinase regulatory subunit 5-like [K02649, K21290]
- PIK3R2 (100080187): phosphoinositide-3-kinase, regulatory subunit 2 (beta) [K02649]
- 100084726: phosphatidylinositol 3-kinase regulatory subunit alpha-like [K02649]
- PIK3R3 (100082075): phosphatidylinositol 3-kinase regulatory subunit gamma-like [K02649]
- AKT3 (100083320): RAC-gamma serine/threonine-protein kinase-like [K04456; EC 2.7.11.1]
- AKT1 (100081473): RAC-alpha serine/threonine-protein kinase-like [K04456; EC 2.7.11.1]
- CACNA1A (100078981): voltage-dependent P/Q-type calcium channel subunit alpha-1A-like [K04344]
- CACNA1B (100681261): calcium channel, voltage-dependent, N type, alpha 1B subunit [K04849]
- CACNA1F (100075939): voltage-dependent L-type calcium channel subunit alpha-1F-like [K04853]
- CACNA1S (100093447): voltage-dependent L-type calcium channel subunit alpha-1S-like [K04857]
- SLC5A7 (100090695): high affinity choline transporter 1-like [K14387]
